RNA biosynthesis > RNA polymerase II-dependent transcription > transcription elongation > ELONGATOR transcription elongation complex > associated regulatory component DRL1
Tarenaya hassleriana, MapMan bin assignment (PLAZA 5.0)

Identifier: 15.3.5.2.7
Parent bin: RNA biosynthesis > RNA polymerase II-dependent transcription > transcription elongation > ELONGATOR transcription elongation complex

Genes assigned to this bin (1):
- THA.LOC104824063
